AGORA2 Eubacterium biforme DSM 3989: Nucleotide interconversion
Organism: Eubacterium biforme DSM 3989
50 reactions and 27 genes.

1. Adenylate Kinase (ADK1), EC 2.7.4.3
   AMP + ATP ⇌ 2 ADP  (cytosol)
   Genes: 518637.5.810_17.peg

2. adenylate kinase (dTTP) (ADK10)
   AMP + dTTP ⇌ ADP + dTDP  (cytosol)
   Genes: 518637.5.810_17.peg

3. Adentylate Kinase (GTP) (ADK3), EC 2.7.4.10, 2.7.4.4
   AMP + GTP ⇌ ADP + GDP  (cytosol)
   Genes: 518637.5.810_17.peg

4. Adenylate Cyclase (ADNCYC), EC 4.6.1.1
   ATP → 3,5-cyclic AMP(1-) + Diphosphate  (cytosol)
   Genes: 518637.5.peg.1718

5. ADPribose Diphosphatase (ADPRDP), EC 3.6.1.13
   ADPribose + H2O → AMP + 2 H+ + alpha-D-Ribose 5-phosphate  (cytosol)
   Genes: 518637.5.peg.1051 or 518637.5.peg.1249

6. Adenylosuccinate Synthase (ADSS), EC 6.3.4.4
   L-aspartate + GTP + IMP → N6-(1,2-Dicarboxyethyl)-AMP + GDP + 2 H+ + phosphate  (cytosol)
   Genes: 518637.5.463.peg

7. 3, 5-Bisphosphate Nucleotidase (BPNT), EC 3.1.3.7, 3.1.3.97
   H2O + adenosine 3,5-bismonophosphate(4-) → AMP + phosphate  (cytosol)

8. CTP Synthase (NH3) (CTPS1), EC 6.3.4.2
   ATP + Ammonium + UTP → ADP + CTP + 2 H+ + phosphate  (cytosol)
   Genes: 518637.5.peg.1011

9. adenylate kinase (CTP) (ADK5)
   AMP + CTP ⇌ ADP + CDP  (cytosol)
   Genes: 518637.5.810_17.peg

10. Cytidylate Kinase (CMP) (CYTK1), EC 2.7.4.14, 2.7.4.25
   ATP + CMP ⇌ ADP + CDP  (cytosol)
   Genes: (518637.5.peg.1003 and 518637.5.peg.1373) or 518637.5.peg.2136

11. Ribonucleoside-Diphosphate Reductase (CDP) (RNDR3), EC 1.17.4.1
   CDP + Reduced thioredoxin → dCDP + H2O + Oxidized thioredoxin  (cytosol)
   Genes: 518637.5.peg.1614

12. adenylate kinase (dCTP) (ADK8)
   AMP + dCTP ⇌ ADP + dCDP  (cytosol)
   Genes: 518637.5.810_17.peg

13. Cytidylate Kinase (dCMP) (CYTK2), EC 2.7.4.13, 2.7.4.14, 2.7.4.25
   ATP + dCMP ⇌ ADP + dCDP  (cytosol)
   Genes: (518637.5.peg.1003 and 518637.5.peg.1373) or 518637.5.peg.2136

14. ribonucleoside-triphosphate reductase (CTP) (RNTR3), EC 1.17.4.2
   CTP + Reduced thioredoxin → dCTP + H2O + Oxidized thioredoxin  (cytosol)
   Genes: 518637.5.peg.166 or 518637.5.peg.448

15. ATPcytidine 5-Phosphotransferase (CYTDK1), EC 2.7.1.213, 2.7.1.48
   ATP + Cytidine → ADP + CMP + H+  (cytosol)
   Genes: 518637.5.peg.349

16. cytidine kinase (GTP) (CYTDK2), EC 2.7.1.213, 2.7.1.48
   Cytidine + GTP → CMP + GDP + H+  (cytosol)
   Genes: 518637.5.peg.349

17. ITPcytidine 5-phosphotransferase (CYTDK3), EC 2.7.4.14
   Cytidine + ITP(3-) → CMP + H+ + IDP(3-)  (cytosol)
   Genes: (518637.5.peg.1003 and 518637.5.peg.1373) or 518637.5.peg.2136

18. UTPcytidine 5-phosphotransferase (CYTDK4), EC 2.7.1.48
   Cytidine + UTP → CMP + H+ + UDP  (cytosol)
   Genes: 518637.5.peg.349

19. Deoxyguanylate Kinase (dGMP:ATP) (DGK1), EC 2.7.4.12, 2.7.4.13, 2.7.4.8
   ATP + dGMP ⇌ ADP + dGDP  (cytosol)
   Genes: 518637.5.peg.1229

20. adenylate kinase (dGTP) (ADK9)
   AMP + dGTP ⇌ ADP + dGDP  (cytosol)
   Genes: 518637.5.810_17.peg

21. Deoxyuridine Phosphorylase (DURIPP), EC 2.4.2.1, 2.4.2.2, 2.4.2.3, 2.4.2.4
   Deoxyuridine + phosphate ⇌ 2-Deoxy-D-ribose 1-phosphate + uracil  (cytosol)
   Genes: 518637.5.peg.1766 or 518637.5.peg.450

22. IMP Dehydrogenase (IMPD), EC 1.1.1.205
   H2O + IMP + NAD+ → H+ + NADH + Xanthosine 5-phosphate  (cytosol)
   Genes: 518637.5.1362_19.peg

23. GMP Synthase (GMPS2), EC 6.3.5.2
   ATP + L-glutamine + H2O + Xanthosine 5-phosphate → AMP + L-glutamate + GMP + 2 H+ + Diphosphate  (cytosol)
   Genes: 518637.5.168_17.peg

24. Guanylate Kinase (GMP:ATP) (GK1), EC 2.7.4.8
   ATP + GMP ⇌ ADP + GDP  (cytosol)
   Genes: 518637.5.peg.1229

25. guanylate kinase (GMPdATP) (GK2), EC 2.7.4.8
   dATP + GMP ⇌ dADP + GDP  (cytosol)
   Genes: 518637.5.peg.1229

26. adenylate kinase (dATP) (ADK7)
   AMP + dATP ⇌ ADP + dADP  (cytosol)
   Genes: 518637.5.810_17.peg

27. ATP:AMP Phosphotransferase Ec:2.7.4.11 (r0345)
   ATP + dAMP(2-) ⇌ ADP + dADP  (cytosol)
   Genes: 518637.5.peg.810

28. 5-Nucleotidase (GMP) (NTD9), EC 3.1.3.5
   GMP + H2O → Guanosine + phosphate  (cytosol)
   Genes: 518637.5.peg.1267 or 518637.5.peg.521

29. 5-Nucleotidase (XMP) (NTD10), EC 3.1.3.5
   H2O + Xanthosine 5-phosphate → phosphate + xanthosine  (cytosol)
   Genes: 518637.5.peg.1267 or 518637.5.peg.521

30. Purine-Nucleoside Phosphorylase (Xanthosine) (PUNP7), EC 2.4.2.-, 2.4.2.1
   phosphate + xanthosine ⇌ alpha-D-Ribose 1-phosphate + Xanthine  (cytosol)
   Genes: 518637.5.peg.1766 or 518637.5.peg.450

31. Purine-Nucleoside Phosphorylase (Adenosine) (PUNP1), EC 2.4.2.1
   Adenosine + phosphate ⇌ Adenine + alpha-D-Ribose 1-phosphate  (cytosol)
   Genes: 518637.5.peg.1766 or 518637.5.peg.450

32. adenine deaminase (ADD), EC 3.5.4.2
   Adenine + H2O + H+ → Hypoxanthine + Ammonium  (cytosol)
   Genes: 518637.5.peg.1764

33. 5-Nucleotidase (dAMP) (NTD6), EC 3.1.3.5, 3.1.3.89
   dAMP(2-) + H2O → 2-deoxyadenosine + phosphate  (cytosol)
   Genes: 518637.5.peg.1267 or 518637.5.peg.521

34. 5-Nucleotidase (AMP) (NTD7), EC 3.1.3.5
   AMP + H2O → Adenosine + phosphate  (cytosol)
   Genes: 518637.5.peg.1267 or 518637.5.peg.521

35. 5-Nucleotidase (dGMP) (NTD8), EC 3.1.3.5, 3.1.3.89
   dGMP + H2O → Deoxyguanosine + phosphate  (cytosol)
   Genes: 518637.5.peg.1267 or 518637.5.peg.521

36. guanosine-3,5-bis(diphosphate) 3-diphosphatase (PPGPPDP), EC 3.1.7.2
   H2O + Guanosine 3,5-bis(diphosphate) → GDP + Diphosphate  (cytosol)
   Genes: 518637.5.peg.1192

37. Ribonucleoside-Diphosphate Reductase (ADP) (RNDR1), EC 1.17.4.1
   ADP + Reduced thioredoxin → dADP + H2O + Oxidized thioredoxin  (cytosol)
   Genes: 518637.5.peg.1614

38. Ribonucleoside-Diphosphate Reductase (GDP) (RNDR2), EC 1.17.4.1
   GDP + Reduced thioredoxin → dGDP + H2O + Oxidized thioredoxin  (cytosol)
   Genes: 518637.5.peg.1614

39. Ribonucleoside-Diphosphate Reductase (UDP) (RNDR4), EC 1.17.4.1
   Reduced thioredoxin + UDP → dUDP + H2O + Oxidized thioredoxin  (cytosol)
   Genes: 518637.5.peg.1614

40. adenylate kinase (dUTP) (ADK11)
   AMP + dUTP ⇌ ADP + dUDP  (cytosol)
   Genes: 518637.5.810_17.peg

41. ATP:dUMP Phosphotransferase (URIDK3), EC 3.2.1.18
   ATP + dUMP ⇌ ADP + dUDP  (cytosol)
   Genes: 518637.5.peg.1932

42. ribonucleoside-triphosphate reductase (ATP) (RNTR1), EC 1.17.4.2
   ATP + Reduced thioredoxin → dATP + H2O + Oxidized thioredoxin  (cytosol)
   Genes: 518637.5.peg.166 or 518637.5.peg.448

43. ribonucleoside-triphosphate reductase (GTP) (RNTR2), EC 1.17.4.2
   GTP + Reduced thioredoxin → dGTP + H2O + Oxidized thioredoxin  (cytosol)
   Genes: 518637.5.peg.166 or 518637.5.peg.448

44. Nucleoside triphosphate tripolyhydrolase (NTPTP1), EC 3.1.5.1
   dGTP + H2O → Deoxyguanosine + triphosphate(5-)  (cytosol)
   Genes: 518637.5.peg.1743

45. adenylate kinase (Inorganic triphosphate) (ADK2), EC 2.7.4.3
   AMP + triphosphate(5-) ⇌ ADP + Diphosphate  (cytosol)
   Genes: 518637.5.peg.810

46. ribonucleoside-triphosphate reductase (UTP) (RNTR4), EC 1.17.4.2
   Reduced thioredoxin + UTP → dUTP + H2O + Oxidized thioredoxin  (cytosol)
   Genes: 518637.5.peg.166 or 518637.5.peg.448

47. Thymidylate Synthase (TMDS), EC 2.1.1.45
   dUMP + 5,10-Methylenetetrahydrofolate → 7,8-Dihydrofolate + dTMP  (cytosol)
   Genes: 518637.5.63_20.peg

48. DTMP Kinase (DTMPK), EC 2.7.4.12, 2.7.4.13, 2.7.4.9
   ATP + dTMP → ADP + dTDP  (cytosol)
   Genes: 518637.5.peg.1683

49. UMP Kinase (UMPK), EC 2.7.4.14, 2.7.4.22, 2.7.4.4
   ATP + UMP ⇌ ADP + UDP  (cytosol)
   Genes: 518637.5.peg.1932

50. Uridine triphosphate:AMP phosphotransferase (UTPATPT), EC 2.7.4.10
   AMP + UTP ⇌ ADP + UDP  (cytosol)
   Genes: 518637.5.810_17.peg

Genes: 518637.5.peg.1764, 518637.5.810_17.peg, 518637.5.peg.810, 518637.5.peg.1718, 518637.5.peg.1051, 518637.5.peg.1249, 518637.5.463.peg, 518637.5.peg.1011, 518637.5.peg.349, 518637.5.peg.1003, 518637.5.peg.1373, 518637.5.peg.2136, 518637.5.peg.1229, 518637.5.peg.1683, 518637.5.peg.1766, 518637.5.peg.450, 518637.5.168_17.peg, 518637.5.1362_19.peg, 518637.5.peg.1267, 518637.5.peg.521, 518637.5.peg.1743, 518637.5.peg.1192, 518637.5.peg.1614, 518637.5.peg.166, 518637.5.peg.448, 518637.5.63_20.peg, 518637.5.peg.1932